AGORA2 Cardiobacterium valvarum F0432: Propanoate metabolism
Organism: Cardiobacterium valvarum F0432
3 reactions and 3 genes.

1. 2-Oxobutanoate formate lyase, EC 2.3.1.54
   2-Oxobutanoate + CoA → Formate + Propanoyl-CoA  (cytosol)
   Genes: HMPREF9080_RS05290

2. Phosphate acetyltransferase, EC 2.3.1.8
   phosphate + Propanoyl-CoA → CoA + Propanoyl phosphate  (cytosol)
   Genes: HMPREF9080_RS00910

3. Propionate kinase, EC 2.7.2.1
   ADP + Propanoyl phosphate ⇌ ATP + Propionate  (cytosol)
   Genes: HMPREF9080_RS00915

Genes: HMPREF9080_RS05290, HMPREF9080_RS00915, HMPREF9080_RS00910